# Glycine, serine and threonine metabolism - Tsukamurella pulmonis
KEGG pathway tpul00260
Organism: Tsukamurella pulmonis (Prokaryotes > Bacteria > Actinomycetota > Tsukamurella)
Derived from the reference map by orthology, which does not show that the pathway is active here.
Class: Metabolism > Amino acid metabolism

Serine is derived from 3-phospho-D-glycerate, an intermediate of glycolysis, and glycine is derived from serine. Threonine is an essential amino acid, which animals cannot synthesize. In bacteria and plants, threonine is derived from aspartate.

Threonine biosynthesis, aspartate => homoserine => threonine (module M00018, complete in this genome):
1) L-Aspartate => 4-Phospho-L-aspartate. ATP + L-Aspartate <=> ADP + 4-Phospho-L-aspartate (R00480, EC 2.7.2.4). Catalysed by aspartate kinase: TPB0596_43470.
2) 4-Phospho-L-aspartate => L-Aspartate 4-semialdehyde. L-Aspartate 4-semialdehyde + Orthophosphate + NADP+ <=> 4-Phospho-L-aspartate + NADPH + H+ (R02291, EC 1.2.1.11). Catalysed by aspartate-semialdehyde dehydrogenase: asd (TPB0596_43460).
3) L-Aspartate 4-semialdehyde <=> L-Homoserine. L-Homoserine + NAD+ <=> L-Aspartate 4-semialdehyde + NADH + H+ (R01773, EC 1.1.1.3). Catalysed by homoserine dehydrogenase: TPB0596_33680. Alternatively: L-Homoserine + NADP+ <=> L-Aspartate 4-semialdehyde + NADPH + H+ (R01775, EC 1.1.1.3). Catalysed by homoserine dehydrogenase: TPB0596_33680.
4) L-Homoserine => O-Phospho-L-homoserine. ATP + L-Homoserine <=> ADP + O-Phospho-L-homoserine (R01771, EC 2.7.1.39). Catalysed by homoserine kinase: thrB (TPB0596_33660).
5) O-Phospho-L-homoserine => L-Threonine. O-Phospho-L-homoserine + H2O <=> L-Threonine + Orthophosphate (R01466, EC 4.2.3.1). Catalysed by threonine synthase: thrC (TPB0596_33670).

Ectoine biosynthesis, aspartate => ectoine (module M00033, complete in this genome):
1) L-Aspartate => 4-Phospho-L-aspartate. Reaction R00480 (TPB0596_43470), as in step 1 of module M00018.
2) 4-Phospho-L-aspartate => L-Aspartate 4-semialdehyde. Reaction R02291 (asd), as in step 2 of module M00018.
3) L-Aspartate 4-semialdehyde => L-2,4-Diaminobutanoate. L-Glutamate + L-Aspartate 4-semialdehyde <=> 2-Oxoglutarate + L-2,4-Diaminobutanoate (R06977, EC 2.6.1.76). Catalysed by diaminobutyrate-2-oxoglutarate transaminase: ectB (TPB0596_30460), TPB0596_44910.
4) L-2,4-Diaminobutanoate => N(gamma)-Acetyldiaminobutyrate. L-2,4-Diaminobutanoate + Acetyl-CoA <=> N(gamma)-Acetyldiaminobutyrate + CoA (R06978, EC 2.3.1.178). Catalysed by L-2,4-diaminobutyric acid acetyltransferase: ectA (TPB0596_30450).
5) N(gamma)-Acetyldiaminobutyrate => Ectoine. N(gamma)-Acetyldiaminobutyrate <=> H2O + Ectoine (R06979, EC 4.2.1.108). Catalysed by L-ectoine synthase: ectC (TPB0596_30470).

Betaine biosynthesis, choline => betaine (module M00555, complete in this genome):
1) Choline => Betaine aldehyde. Choline + Oxygen <=> Betaine aldehyde + Hydrogen peroxide (R01022, EC 1.1.3.17). Catalysed by choline oxidase: TPB0596_16740.
2) Betaine aldehyde => Betaine. Betaine aldehyde + NAD+ + H2O <=> Betaine + NADH + 2 H+ (R02565, EC 1.2.1.8). Catalysed by betaine-aldehyde dehydrogenase: betB (TPB0596_16750). Alternatively: Betaine aldehyde + NADP+ + H2O <=> Betaine + NADPH + 2 H+ (R02566, EC 1.2.1.8). Catalysed by betaine-aldehyde dehydrogenase: betB. Alternatively: Betaine aldehyde + Oxygen + H2O <=> Betaine + Hydrogen peroxide (R08211, EC 1.1.3.17). Catalysed by choline oxidase: TPB0596_16740.

Serine biosynthesis, glycerate-3P => serine (module M00020, complete in this genome):
1) 3-Phospho-D-glycerate <=> 3-Phosphonooxypyruvate. 3-Phospho-D-glycerate + NAD+ <=> 3-Phosphonooxypyruvate + NADH + H+ (R01513, EC 1.1.1.95). Catalysed by D-3-phosphoglycerate dehydrogenase / 2-oxoglutarate reductase: TPB0596_16190.
2) 3-Phosphonooxypyruvate <=> O-Phospho-L-serine. O-Phospho-L-serine + 2-Oxoglutarate <=> 3-Phosphonooxypyruvate + L-Glutamate (R04173, EC 2.6.1.52). Catalysed by phosphoserine aminotransferase: serC (TPB0596_08570).
3) O-Phospho-L-serine => L-Serine. O-Phospho-L-serine + H2O <=> L-Serine + Orthophosphate (R00582, EC 3.1.3.3). Catalysed by phosphoserine phosphatase: TPB0596_15380.

Glycine cleavage system (module M00621, complete in this genome):
1) Glycine + Lipoylprotein <=> [Protein]-S8-aminomethyldihydrolipoyllysine + CO2 (R03425, EC 1.4.4.2). Catalysed by glycine cleavage system P protein (glycine dehydrogenase): gcvP (TPB0596_22430).
2) [Protein]-S8-aminomethyldihydrolipoyllysine + Tetrahydrofolate <=> Dihydrolipoylprotein + 5,10-Methylenetetrahydrofolate + Ammonia (R04125, EC 2.1.2.10). Catalysed by glycine cleavage system T protein (aminomethyltransferase): gcvT_1 (TPB0596_18050).
3) Dihydrolipoylprotein => Lipoylprotein. Dihydrolipoylprotein + NAD+ <=> Lipoylprotein + NADH + H+ (R03815, EC 1.8.1.4). Catalysed by dihydrolipoyl dehydrogenase: TPB0596_40060.
4) From the substrate of step 2: Glycine + Tetrahydrofolate => Ammonia + 5,10-Methylenetetrahydrofolate. Glycine + Tetrahydrofolate + NAD+ <=> 5,10-Methylenetetrahydrofolate + Ammonia + CO2 + NADH + H+ (R01221, EC 1.4.1.27). Catalysed by glycine cleavage system P protein (glycine dehydrogenase): gcvP; dihydrolipoyl dehydrogenase: TPB0596_40060; glycine cleavage system T protein (aminomethyltransferase): gcvT_1; glycine cleavage system H protein: gcvH (TPB0596_22380).

Further reactions:
  Glycine <=> L-Serine. 5,10-Methylenetetrahydrofolate + Glycine + H2O <=> Tetrahydrofolate + L-Serine (R00945, EC 2.1.2.1). Catalysed by glycine hydroxymethyltransferase: glyA (TPB0596_35790).
  L-Serine => Pyruvate. L-Serine <=> Pyruvate + Ammonia (R00220, EC 4.3.1.17, 4.3.1.19). Catalysed by L-serine dehydratase: sdaA (TPB0596_02910); threonine dehydratase: ilvA (TPB0596_26060).
  L-Serine + L-Homocysteine => L-Cystathionine. L-Serine + L-Homocysteine <=> L-Cystathionine + H2O (R01290, EC 4.2.1.22). Catalysed by cystathionine beta-synthase: TPB0596_36020.
  Ectoine => 5-Hydroxyectoine. Ectoine + 2-Oxoglutarate + Oxygen <=> 5-Hydroxyectoine + Succinate + CO2 (R08050, EC 1.14.11.55). Catalysed by ectoine hydroxylase: thpD (TPB0596_40050).
  L-Threonine <=> Glycine. L-Threonine <=> Glycine + Acetaldehyde (R00751, EC 4.1.2.48). Catalysed by threonine aldolase: TPB0596_11310.
  Glycine => Glyoxylate. Glycine + H2O + Oxygen <=> Glyoxylate + Ammonia + Hydrogen peroxide (R00366, EC 1.4.3.3). Catalysed by D-amino-acid oxidase: TPB0596_38160.
  Aminoacetone => Methylglyoxal. Aminoacetone + H2O + Oxygen <=> Methylglyoxal + Ammonia + Hydrogen peroxide (R02529, EC 1.4.3.21, 1.4.3.4). Catalysed by monoamine oxidase: TPB0596_01800; primary-amine oxidase: TPB0596_01340.
  Glycine <=> L-Allothreonine. L-Allothreonine <=> Glycine + Acetaldehyde (R06171, EC 4.1.2.48). Catalysed by threonine aldolase: TPB0596_11310.
  L-Threonine => 2-Oxobutanoate. L-Threonine <=> 2-Oxobutanoate + Ammonia (R00996, EC 4.3.1.19). Catalysed by threonine dehydratase: ilvA.
  L-Serine => L-Cysteine. L-Serine + Hydrogen sulfide <=> L-Cysteine + H2O (R00891, EC 4.2.1.22). Catalysed by cystathionine beta-synthase: TPB0596_36020.
  L-Serine => Phosphatidylserine. CDP-diacylglycerol + L-Serine <=> CMP + Phosphatidylserine (R01800, EC 2.7.8.8). Catalysed by CDP-diacylglycerol---serine O-phosphatidyltransferase: TPB0596_40510.
  L-Serine => L-Tryptophan. L-Serine + Indoleglycerol phosphate <=> L-Tryptophan + D-Glyceraldehyde 3-phosphate + H2O (R02722, EC 4.2.1.20). Catalysed by tryptophan synthase alpha chain: trpA (TPB0596_25380); tryptophan synthase beta chain: trpB (TPB0596_25390); tryptophan synthase beta chain: TPB0596_24780.
  D-Glycerate => 2-Phospho-D-glycerate. D-Glycerate + ATP <=> 2-Phospho-D-glycerate + ADP (R08572, EC 2.7.1.165). Catalysed by glycerate 2-kinase: glxK (TPB0596_33100).
  2-Phospho-D-glycerate <=> 3-Phospho-D-glycerate (R01518, EC 5.4.2.11). Catalysed by 2,3-bisphosphoglycerate-dependent phosphoglycerate mutase: gpmA (TPB0596_06600).

Compounds on the reference map, across all species:
CO2; Ammonia; Pyruvate; Glycine; Glyoxylate; L-Aspartate; L-Serine; L-Tryptophan; L-Cysteine; Tetrahydrofolate; 2-Oxobutanoate; Choline; 5,10-Methylenetetrahydrofolate; Hydroxypyruvate; L-Threonine; 3-Phospho-D-glycerate; Sarcosine; D-Glycerate; L-Homoserine; Creatine; 5-Aminolevulinate; L-Aspartate 4-semialdehyde; Methylglyoxal; Betaine aldehyde; Guanidinoacetate; 2-Phospho-D-glycerate; Betaine; D-Serine; 1,3-Diaminopropane; O-Phospho-L-serine; N,N-Dimethylglycine; O-Phospho-L-homoserine; [Protein]-S8-aminomethyldihydrolipoyllysine; Aminoacetone; Lipoylprotein; L-Cystathionine; Phosphatidylserine; Dihydrolipoylprotein; 4-Phospho-L-aspartate; (R)-1-Aminopropan-2-ol; 3-Phosphonooxypyruvate; L-2,4-Diaminobutanoate; L-2-Amino-3-oxobutanoic acid; L-Allothreonine; Ectoine; N(gamma)-Acetyldiaminobutyrate; 5-Hydroxyectoine; N(alpha)-Acetyl-L-2,4-diaminobutyrate

Modules complete in this genome:
  Serine biosynthesis, glycerate-3P => serine (M00020)
  Ectoine biosynthesis, aspartate => ectoine (M00033)
  Threonine biosynthesis, aspartate => homoserine => threonine (M00018)
  Betaine biosynthesis, choline => betaine (M00555)
  Glycine cleavage system (M00621)

Related pathways:
  Glycolysis / Gluconeogenesis; Citrate cycle (TCA cycle); Purine metabolism; Alanine, aspartate and glutamate metabolism; Cysteine and methionine metabolism; Valine, leucine and isoleucine biosynthesis; Lysine biosynthesis; Arginine and proline metabolism; Cyanoamino acid metabolism; D-Amino acid metabolism; Glycerophospholipid metabolism; Sphingolipid metabolism; Pyruvate metabolism; Glyoxylate and dicarboxylate metabolism; Propanoate metabolism; Methane metabolism; Porphyrin metabolism; Sulfur metabolism
